Organism: Thermoplasmatales archaeon BRNA1, genome GCA_000350305.1 (Thermoplasmatota); 16 of 23 orthologous groups of one pathway present.

- AroD, 3-dehydroquinate dehydratase (COG0710; EC 4.2.1.10): TALC_00562 (AGI47562.1, 433 aa)
- AroE, Shikimate 5-dehydrogenase (COG0169; EC 1.1.1.25): TALC_00562 (AGI47562.1, 433 aa)
- AroK2, Archaeal shikimate kinase (COG1685; EC 2.7.1.71): TALC_00563 (AGI47563.1, 270 aa)
- AroA, 5-enolpyruvylshikimate-3-phosphate synthase (COG0128; EC 2.5.1.19): TALC_00564 (AGI47564.1, 421 aa)
- AroC, Chorismate synthase (COG0082; EC 4.2.3.5): TALC_00394 (AGI47400.1, 353 aa)
- PheA, Chorismate mutase (COG1605; EC 5.4.99.5): TALC_00393 (AGI47399.1, 97 aa), TALC_00547 (AGI47547.1, 100 aa)
- PheA2, Prephenate dehydratase (COG0077; EC 4.2.1.51): TALC_00571 (AGI47571.1, 189 aa)
- TyrA, Prephenate dehydrogenase (COG0287; EC 1.3.1.12): TALC_00125 (AGI47140.1, 365 aa)
- TrpE, Anthranilate/para-aminobenzoate synthases component I (COG0147): TALC_01434 (AGI48411.1, 487 aa)
- PabA, Anthranilate/para-aminobenzoate synthase component II (glutamine amidotransferase) (COG0512): TALC_01435 (AGI48412.1, 196 aa)
- TrpD, Anthranilate phosphoribosyltransferase glycosyltransferase domain (COG0547; EC 2.4.2.18): TALC_01436 (AGI48413.1, 338 aa)
- TrpF, Phosphoribosylanthranilate isomerase (COG0135; EC 5.3.1.24): TALC_00962 (AGI47955.1, 203 aa), TALC_01438 (AGI48415.1, 199 aa)
- TrpC, Indole-3-glycerol phosphate synthase (COG0134; EC 4.1.1.48): TALC_01437 (AGI48414.1, 263 aa)
- TrpA, Tryptophan synthase alpha chain (COG0159; EC 4.2.1.20): TALC_01440 (AGI48417.1, 258 aa)
- TrpB, Tryptophan synthase beta chain (COG0133; EC 4.2.1.20): TALC_01439 (AGI48416.1, 396 aa)
- TrpB2, Predicted alternative tryptophan synthase beta-subunit (paralog of TrpB) (COG1350; EC 4.2.1.20): TALC_00026 (AGI47041.1, 442 aa)
Not found in this genome: AroGA (COG2876), AroG1 (COG0722), AroG2 (COG3200), AroB (COG0337), AroQ (COG0757), AroK (COG0703), AroH (COG4401)

Pathway or system: Aromatic amino acid biosynthesis.
